Organism: Oryza sativa Japonica Group
Source: MapMan bin assignment (MapMan store resource 541)

Genes assigned to this bin (1):
- LOC4332834 (nuclear pore complex protein NUP93A)

MapMan bin: Protein translocation > nucleus > nuclear pore complex (NPC) > linker subcomplex > scaffold nucleoporin (NUP93)
Identifier: 23.5.1.3.1
Parent bin: Protein translocation > nucleus > nuclear pore complex (NPC) > linker subcomplex
